Organism: Pan troglodytes

Receptors in cell-cell communication lists:
ACVR2A: listed by ConnectomeDB2025; inferred from the human pair; PMID 16049014, 21702718
ACVR2B: listed by ConnectomeDB2025; inferred from the human pair; PMID 21702718
BMPR1A: listed by ConnectomeDB2025; inferred from the human pair; PMID 16049014, 21702718
BMPR1B: listed by ConnectomeDB2025; inferred from the human pair; PMID 16049014, 21702718
BMPR2: listed by ConnectomeDB2025; inferred from the human pair; PMID 16049014, 21702718

Ligand: GDF7